Prephenate biosynthesis in Aliidiomarina haloalkalitolerans

Class: Metabolic intermediate biosynthesis. Proteins placed by automatic annotation (unreviewed entries).

Sub-pathway: prephenate from chorismate
Step 1 of 1: chorismate mutase (EC 5.4.99.5); prephenate dehydratase (EC 4.2.1.51). Genes: CWE06_06490 (A0A432VUS3)
  chorismate = prephenate [RHEA:13897]
  prephenate + H(+) = 3-phenylpyruvate + CO2 + H2O [RHEA:21648]

Not placed at a step:
Other members. Genes: tyrA (CWE06_00705, A0A432VXN0)
